AGORA2 Neisseria flavescens NRL30031 H210: Transport, periplasmatic (part 2 of 2)
Organism: Neisseria flavescens NRL30031 H210
246 reactions.
Reactions are grouped by the subsystem they have in other AGORA2 strains.

reaction | equation | compartment | EC | gene rule | PMID
glycine reversible transport via sodium symport, periplasmatic | Glycine [periplasm] + Sodium [periplasm] <=> Glycine [cytoplasm] + Sodium [cytoplasm] | several | - | - | -
Water diffusion extracellular to periplasm | H2O [extracellular] <=> H2O [periplasm] | several | - | - | -
H2O Transport via Diffusion, periplasmatic | H2O [periplasm] <=> H2O [cytoplasm] | several | - | - | -
Hexadecanoate (n-C16:0) diffusion extracellular to periplasm | Hexadecanoate (n-C16:0) [extracellular] <=> Hexadecanoate (n-C16:0) [periplasm] | several | - | - | -
Hexadecanoate transport via proton symport, periplasmatic | H+ [periplasm] + Hexadecanoate (n-C16:0) [periplasm] => H+ [cytoplasm] + Hexadecanoate (n-C16:0) [cytoplasm] | several | - | - | -
Mercury (Hg+2) ABC transporter, periplasmatic | ATP [cytoplasm] + H2O [cytoplasm] + Hg2+ [cytoplasm] => ADP [cytoplasm] + H+ [cytoplasm] + Hg2+ [periplasm] + phosphate [cytoplasm] | several | - | - | -
Hg2+ diffusion extracellular to periplasm | Hg2+ [extracellular] <=> Hg2+ [periplasm] | several | - | - | -
Hypoxanthine diffusion extracellular to periplasm | Hypoxanthine [extracellular] <=> Hypoxanthine [periplasm] | several | - | - | -
Hypoxanthine Transport, periplasmatic | Hypoxanthine [periplasm] <=> Hypoxanthine [cytoplasm] | several | - | - | -
proton diffusion extracellular to periplasm | H+ [extracellular] <=> H+ [periplasm] | several | - | - | -
L-isoleucine diffusion extracellular to periplasm | L-isoleucine [extracellular] <=> L-isoleucine [periplasm] | several | - | - | -
L-isoleucine reversible transport via proton symport, periplasmatic | H+ [periplasm] + L-isoleucine [periplasm] <=> H+ [cytoplasm] + L-isoleucine [cytoplasm] | several | - | - | -
Transport of L-Isoleucine  via Sodium Symport, periplasmatic | L-isoleucine [periplasm] + Sodium [periplasm] => L-isoleucine [cytoplasm] + Sodium [cytoplasm] | several | - | - | -
D-lactate diffusion extracellular to periplasm | D-lactate [extracellular] <=> D-lactate [periplasm] | several | - | - | -
D-Lactate Transport via Proton Symport, periplasmatic | H+ [periplasm] + D-lactate [periplasm] <=> H+ [cytoplasm] + D-lactate [cytoplasm] | several | - | - | -
L-lactate diffusion extracellular to periplasm | L-lactate [extracellular] <=> L-lactate [periplasm] | several | - | - | -
L-Lactate Reversible Transport via Proton Symport, periplasmatic | H+ [periplasm] + L-lactate [periplasm] <=> H+ [cytoplasm] + L-lactate [cytoplasm] | several | - | - | -
L-leucine diffusion extracellular to periplasm | L-leucine [extracellular] <=> L-leucine [periplasm] | several | - | - | -
L-leucine reversible transport via proton symport, periplasmatic | H+ [periplasm] + L-leucine [periplasm] <=> H+ [cytoplasm] + L-leucine [cytoplasm] | several | - | - | -
Transport of L-Leucine via Sodium Symport, periplasmatic | L-leucine [periplasm] + Sodium [periplasm] => L-leucine [cytoplasm] + Sodium [cytoplasm] | several | - | - | -
Glycodeoxycholic Acid diffusion extracellular to periplasm | Glycodeoxycholic Acid [extracellular] <=> Glycodeoxycholic Acid [periplasm] | several | - | - | -
Maltose diffusion extracellular to periplasm | Maltose [extracellular] <=> Maltose [periplasm] | several | - | - | -
maltose transport via PEP:Pyr PTS, periplasmatic | Maltose [periplasm] + Phosphoenolpyruvate [cytoplasm] => Maltose 6-phosphate [cytoplasm] + Pyruvate [cytoplasm] | several | - | - | -
(S)-malate(2-) diffusion extracellular to periplasm | L-malate [extracellular] <=> L-malate [periplasm] | several | - | - | -
na1[c]/malate symporter, periplasmatic | L-malate [periplasm] + Sodium [periplasm] <=> L-malate [cytoplasm] + Sodium [cytoplasm] | several | - | - | -
L-malate reversible transport via proton symport, periplasmatic | H+ [periplasm] + L-malate [periplasm] <=> H+ [cytoplasm] + L-malate [cytoplasm] | several | - | - | -
D-Mannose diffusion extracellular to periplasm | D-Mannose [extracellular] <=> D-Mannose [periplasm] | several | - | - | -
D-mannose transport via PEP:Pyr PTS, periplasmatic | D-Mannose [periplasm] + Phosphoenolpyruvate [cytoplasm] => D-Mannose 6-phosphate [cytoplasm] + Pyruvate [cytoplasm] | several | - | - | -
methanol diffusion extracellular to periplasm | methanol [extracellular] <=> methanol [periplasm] | several | - | - | -
Methanol Diffusion, periplasmatic | methanol [periplasm] <=> methanol [cytoplasm] | several | - | - | -
L-methionyl-L-alanine diffusion extracellular to periplasm | L-methionyl-L-alanine [extracellular] <=> L-methionyl-L-alanine [periplasm] | several | - | - | -
L-methionyl-L-alanine transport via ABC system, periplasmatic | ATP [cytoplasm] + H2O [cytoplasm] + L-methionyl-L-alanine [periplasm] => ADP [cytoplasm] + H+ [cytoplasm] + L-methionyl-L-alanine [cytoplasm] + phosphate [cytoplasm] | several | - | - | -
L-methionine-R-sulfoxide diffusion extracellular to periplasm | L-methionine-R-sulfoxide [extracellular] <=> L-methionine-R-sulfoxide [periplasm] | several | - | - | -
L-methionine R-oxide transport via ABC system, periplasmatic | ATP [cytoplasm] + H2O [cytoplasm] + L-methionine-R-sulfoxide [periplasm] => ADP [cytoplasm] + H+ [cytoplasm] + L-methionine-R-sulfoxide [cytoplasm] + phosphate [cytoplasm] | several | - | - | -
L-Methionine Sulfoxide diffusion extracellular to periplasm | L-Methionine Sulfoxide [extracellular] <=> L-Methionine Sulfoxide [periplasm] | several | - | - | -
L-methionine S-oxide transport via ABC system, periplasmatic | ATP [cytoplasm] + H2O [cytoplasm] + L-Methionine Sulfoxide [periplasm] => ADP [cytoplasm] + H+ [cytoplasm] + L-Methionine Sulfoxide [cytoplasm] + phosphate [cytoplasm] | several | - | - | -
D-Methionine diffusion extracellular to periplasm | D-Methionine [extracellular] <=> D-Methionine [periplasm] | several | - | - | -
D-methionine transport via ABC system, periplasmatic | ATP [cytoplasm] + H2O [cytoplasm] + D-Methionine [periplasm] => ADP [cytoplasm] + H+ [cytoplasm] + D-Methionine [cytoplasm] + phosphate [cytoplasm] | several | - | - | -
L-methionine diffusion extracellular to periplasm | L-methionine [extracellular] <=> L-methionine [periplasm] | several | - | - | -
L-methionine transport via ABC system, periplasmatic | ATP [cytoplasm] + H2O [cytoplasm] + L-methionine [periplasm] => ADP [cytoplasm] + H+ [cytoplasm] + L-methionine [cytoplasm] + phosphate [cytoplasm] | several | - | - | -
magnesium diffusion extracellular to periplasm | magnesium [extracellular] <=> magnesium [periplasm] | several | - | - | -
magnesium transport via ABC system, periplasmatic | ATP [cytoplasm] + H2O [cytoplasm] + magnesium [periplasm] => ADP [cytoplasm] + H+ [cytoplasm] + magnesium [cytoplasm] + phosphate [cytoplasm] | several | - | - | -
magnesium transport in/out via permease (no H+), periplasmatic | magnesium [cytoplasm] <=> magnesium [periplasm] | several | - | - | -
Menaquinone Secretion/ Uptake (Menaquinone 8), periplasmatic | Menaquinone 8 [cytoplasm] <=> Menaquinone 8 [periplasm] | several | - | - | -
Menaquinone 8 diffusion extracellular to periplasm | Menaquinone 8 [extracellular] <=> Menaquinone 8 [periplasm] | several | - | - | -
Mn2+ diffusion extracellular to periplasm | Mn2+ [extracellular] <=> Mn2+ [periplasm] | several | - | - | -
manganese transport in via proton symport, periplasmatic | H+ [periplasm] + Mn2+ [periplasm] => H+ [cytoplasm] + Mn2+ [cytoplasm] | several | - | - | -
D-Mannitol diffusion extracellular to periplasm | D-Mannitol [extracellular] <=> D-Mannitol [periplasm] | several | - | - | -
mannitol transport via PEP:Pyr PTS, periplasmatic | D-Mannitol [periplasm] + Phosphoenolpyruvate [cytoplasm] => D-Mannitol 1-phosphate [cytoplasm] + Pyruvate [cytoplasm] | several | - | - | -
Nitrous oxide diffusion extracellular to periplasm | Nitrous oxide [extracellular] <=> Nitrous oxide [periplasm] | several | - | - | -
Nitrogen diffusion extracellular to periplasm | Nitrogen [extracellular] <=> Nitrogen [periplasm] | several | - | - | -
Sodium diffusion extracellular to periplasm | Sodium [extracellular] <=> Sodium [periplasm] | several | - | - | -
Nicotinate diffusion extracellular to periplasm | Nicotinate [extracellular] <=> Nicotinate [periplasm] | several | - | - | -
Uptake of Nicotinic Acid , periplasmatic | Nicotinate [periplasm] => Nicotinate [cytoplasm] | several | - | - | -
sodium transport out via proton antiport, periplasmatic | H+ [periplasm] + Sodium [cytoplasm] => H+ [cytoplasm] + Sodium [periplasm] | several | - | - | -
Nitrosochloramphenicol diffusion extracellular to periplasm | Nitrosochloramphenicol [extracellular] <=> Nitrosochloramphenicol [periplasm] | several | - | - | -
Nitrosochloramphenicol transport, reversible, hypothetical reaction, periplasmatic | Nitrosochloramphenicol [periplasm] <=> Nitrosochloramphenicol [cytoplasm] | several | - | - | -
Transport of Ammonium ion, periplasmatic | Ammonium [periplasm] <=> Ammonium [cytoplasm] | several | - | - | -
Ammonium diffusion extracellular to periplasm | Ammonium [extracellular] <=> Ammonium [periplasm] | several | - | - | -
Nitrite diffusion extracellular to periplasm | Nitrite [extracellular] <=> Nitrite [periplasm] | several | - | - | -
nitrite transport in via proton symport, reversible, periplasmatic | H+ [periplasm] + Nitrite [periplasm] <=> H+ [cytoplasm] + Nitrite [cytoplasm] | several | - | - | -
Nitrate diffusion extracellular to periplasm | Nitrate [extracellular] <=> Nitrate [periplasm] | several | - | - | -
nitrate transport via ABC system, periplasmatic | ATP [cytoplasm] + H2O [cytoplasm] + Nitrate [periplasm] => ADP [cytoplasm] + H+ [cytoplasm] + Nitrate [cytoplasm] + phosphate [cytoplasm] | several | 3.6.3.26 | - | -
Nitric oxide diffusion extracellular to periplasm | Nitric oxide [extracellular] <=> Nitric oxide [periplasm] | several | - | - | -
Nitrazepam, Benzalin, Neozepam diffusion extracellular to periplasm | Nitrazepam, Benzalin, Neozepam [extracellular] <=> Nitrazepam, Benzalin, Neozepam [periplasm] | several | - | - | -
Nitrazepam transport, reversible, hypothetical reaction, periplasmatic | Nitrazepam, Benzalin, Neozepam [periplasm] <=> Nitrazepam, Benzalin, Neozepam [cytoplasm] | several | - | - | -
O2 transport in via diffusion, periplasmatic | O2 [periplasm] => O2 [cytoplasm] | several | - | - | -
O2 diffusion extracellular to periplasm | O2 [extracellular] <=> O2 [periplasm] | several | - | - | -
octadecanoate (n-C18:0) diffusion extracellular to periplasm | octadecanoate (n-C18:0) [extracellular] <=> octadecanoate (n-C18:0) [periplasm] | several | - | - | -
Octadecanoate transport via proton symport, periplasmatic | H+ [periplasm] + octadecanoate (n-C18:0) [periplasm] => H+ [cytoplasm] + octadecanoate (n-C18:0) [cytoplasm] | several | - | - | -
Oxalate secretion by diffusion, periplasmatic | oxalate(2-) [cytoplasm] => oxalate(2-) [periplasm] | several | - | - | -
oxalate(2-) diffusion extracellular to periplasm | oxalate(2-) [extracellular] <=> oxalate(2-) [periplasm] | several | - | - | -
Lead diffusion extracellular to periplasm | Lead [extracellular] <=> Lead [periplasm] | several | - | - | -
Lead (Pb+2) ABC transporter, periplasmatic | ATP [cytoplasm] + H2O [cytoplasm] + Lead [cytoplasm] => ADP [cytoplasm] + H+ [cytoplasm] + Lead [periplasm] + phosphate [cytoplasm] | several | - | - | -
Protoheme diffusion extracellular to periplasm | Protoheme [extracellular] <=> Protoheme [periplasm] | several | - | - | -
Heme transport via ABC system, periplasmatic | ATP [cytoplasm] + H2O [cytoplasm] + Protoheme [periplasm] => ADP [cytoplasm] + H+ [cytoplasm] + Protoheme [cytoplasm] + phosphate [cytoplasm] | several | - | - | -
Pimelate diffusion extracellular to periplasm | Pimelate [extracellular] <=> Pimelate [periplasm] | several | - | - | -
pimelate transport via diffusion, reversible, periplasmatic | Pimelate [periplasm] <=> Pimelate [cytoplasm] | several | - | - | -
Transport of Orthophosphate, periplasmatic | H+ [periplasm] + phosphate [periplasm] <=> H+ [cytoplasm] + phosphate [cytoplasm] | several | - | - | -
hydrogenphosphate diffusion extracellular to periplasm | phosphate [extracellular] <=> phosphate [periplasm] | several | - | - | -
(R)-Pantothenate diffusion extracellular to periplasm | (R)-Pantothenate [extracellular] <=> (R)-Pantothenate [periplasm] | several | - | - | -
Pantothenate sodium symporter, periplasmatic | Sodium [periplasm] + (R)-Pantothenate [periplasm] => Sodium [cytoplasm] + (R)-Pantothenate [cytoplasm] | several | - | - | -
Diphosphate export via proton symport, periplasmatic | H+ [cytoplasm] + Diphosphate [cytoplasm] => H+ [periplasm] + Diphosphate [periplasm] | several | - | - | -
Diphosphate diffusion extracellular to periplasm | Diphosphate [extracellular] <=> Diphosphate [periplasm] | several | - | - | -
L-proline diffusion extracellular to periplasm | L-proline [extracellular] <=> L-proline [periplasm] | several | - | - | -
proline transporter, periplasmatic | Sodium [periplasm] + L-proline [periplasm] <=> Sodium [cytoplasm] + L-proline [cytoplasm] | several | - | - | -
Putrescine diffusion extracellular to periplasm | Putrescine [extracellular] <=> Putrescine [periplasm] | several | - | - | -
Putrescine-ABC transport, periplasmatic | ATP [cytoplasm] + H2O [cytoplasm] + Putrescine [periplasm] => ADP [cytoplasm] + H+ [cytoplasm] + phosphate [cytoplasm] + Putrescine [cytoplasm] | several | 3.6.3.31 | - | -
Salicin diffusion extracellular to periplasm | Salicin [extracellular] <=> Salicin [periplasm] | several | - | - | -
salicin transport via PEP:Pyr PTS, periplasmatic | Phosphoenolpyruvate [cytoplasm] + Salicin [periplasm] => Pyruvate [cytoplasm] + Salicin 6-phosphate [cytoplasm] | several | - | - | -
D-glucitol diffusion extracellular to periplasm | D-glucitol [extracellular] <=> D-glucitol [periplasm] | several | - | - | -
D sorbitol transport via PEPPyr PTS, periplasmatic | Phosphoenolpyruvate [cytoplasm] + D-glucitol [periplasm] => Pyruvate [cytoplasm] + D-Sorbitol 6-phosphate [cytoplasm] | several | - | - | -
L-serine diffusion extracellular to periplasm | L-serine [extracellular] <=> L-serine [periplasm] | several | - | - | -
L-serine reversible transport via proton symport, periplasmatic | H+ [periplasm] + L-serine [periplasm] <=> H+ [cytoplasm] + L-serine [cytoplasm] | several | - | - | -
Siroheme diffusion extracellular to periplasm | Siroheme [extracellular] <=> Siroheme [periplasm] | several | - | - | -
Siroheme transport via ABC system, periplasmatic | ATP [cytoplasm] + H2O [cytoplasm] + Siroheme [periplasm] => ADP [cytoplasm] + H+ [cytoplasm] + phosphate [cytoplasm] + Siroheme [cytoplasm] | several | - | - | -
sulfate diffusion extracellular to periplasm | sulfate [extracellular] <=> sulfate [periplasm] | several | - | - | -
sulfate transport via ABC system, periplasmatic | ATP [cytoplasm] + H2O [cytoplasm] + sulfate [periplasm] => ADP [cytoplasm] + H+ [cytoplasm] + phosphate [cytoplasm] + sulfate [cytoplasm] | several | 3.6.3.25 | - | -
Spermidine diffusion extracellular to periplasm | Spermidine [extracellular] <=> Spermidine [periplasm] | several | - | - | -
spermidine transport via ABC system, periplasmatic | ATP [cytoplasm] + H2O [cytoplasm] + Spermidine [periplasm] => ADP [cytoplasm] + H+ [cytoplasm] + phosphate [cytoplasm] + Spermidine [cytoplasm] | several | 3.6.3.31 | - | -
Succinate diffusion extracellular to periplasm | Succinate [extracellular] <=> Succinate [periplasm] | several | - | - | -
succinate transport via proton symport, periplasmatic | H+ [periplasm] + Succinate [periplasm] <=> H+ [cytoplasm] + Succinate [cytoplasm] | several | - | - | -
Sucrose diffusion extracellular to periplasm | Sucrose [extracellular] <=> Sucrose [periplasm] | several | - | - | -
sucrose transport via PEP:Pyr PTS, periplasmatic | Phosphoenolpyruvate [cytoplasm] + Sucrose [periplasm] => Pyruvate [cytoplasm] + Sucrose 6-phosphate [cytoplasm] | several | - | - | -
Taurine diffusion extracellular to periplasm | Taurine [extracellular] <=> Taurine [periplasm] | several | - | - | -
taurine transport via ABC system, periplasmatic | ATP [cytoplasm] + H2O [cytoplasm] + Taurine [periplasm] => ADP [cytoplasm] + H+ [cytoplasm] + phosphate [cytoplasm] + Taurine [cytoplasm] | several | 3.6.3.36 | - | -
Taurocholate diffusion extracellular to periplasm | taurocholate [extracellular] <=> taurocholate [periplasm] | several | - | - | -
taurochenodeoxycholate diffusion extracellular to periplasm | taurochenodeoxycholate [extracellular] <=> taurochenodeoxycholate [periplasm] | several | - | - | -
Taurodeoxycholic acid diffusion extracellular to periplasm | Taurodeoxycholic acid [extracellular] <=> Taurodeoxycholic acid [periplasm] | several | - | - | -
Thiamin diffusion extracellular to periplasm | Thiamin [extracellular] <=> Thiamin [periplasm] | several | - | - | -
thiamine transport via ABC system, periplasmatic | ATP [cytoplasm] + H2O [cytoplasm] + Thiamin [periplasm] => ADP [cytoplasm] + H+ [cytoplasm] + phosphate [cytoplasm] + Thiamin [cytoplasm] | several | - | - | -
Trehalose diffusion extracellular to periplasm | Trehalose [extracellular] <=> Trehalose [periplasm] | several | - | - | -
trehalose transport via PEP:Pyr PTS, periplasmatic | Phosphoenolpyruvate [cytoplasm] + Trehalose [periplasm] => Pyruvate [cytoplasm] + alpha,alpha-Trehalose 6-phosphate [cytoplasm] | several | 2.7.1.69 | - | -
L-tryptophan diffusion extracellular to periplasm | L-tryptophan [extracellular] <=> L-tryptophan [periplasm] | several | - | - | -
L-tryptophan reversible transport via proton symport, periplasmatic | H+ [periplasm] + L-tryptophan [periplasm] <=> H+ [cytoplasm] + L-tryptophan [cytoplasm] | several | - | - | -
thiosulfate(2-) diffusion extracellular to periplasm | thiosulfate(2-) [extracellular] <=> thiosulfate(2-) [periplasm] | several | - | - | -
thiosulfate transport via ABC system, periplasmatic | ATP [cytoplasm] + H2O [cytoplasm] + thiosulfate(2-) [periplasm] => ADP [cytoplasm] + H+ [cytoplasm] + phosphate [cytoplasm] + thiosulfate(2-) [cytoplasm] | several | 3.6.3.25 | - | -
tetradecanoate (n-C14:0) diffusion extracellular to periplasm | tetradecanoate (n-C14:0) [extracellular] <=> tetradecanoate (n-C14:0) [periplasm] | several | - | - | -
Tetradecanoate transport via proton symport, periplasmatic | H+ [periplasm] + tetradecanoate (n-C14:0) [periplasm] => H+ [cytoplasm] + tetradecanoate (n-C14:0) [cytoplasm] | several | - | - | -
uracil diffusion extracellular to periplasm | uracil [extracellular] <=> uracil [periplasm] | several | - | - | -
uracil transport in via proton symport, periplasmatic | H+ [periplasm] + uracil [periplasm] => H+ [cytoplasm] + uracil [cytoplasm] | several | - | - | -
L-valine diffusion extracellular to periplasm | L-valine [extracellular] <=> L-valine [periplasm] | several | - | - | -
L-valine reversible transport via proton symport, periplasmatic | H+ [periplasm] + L-valine [periplasm] <=> H+ [cytoplasm] + L-valine [cytoplasm] | several | - | - | -
L-Valine Transport in via Sodium Symport, periplasmatic | Sodium [periplasm] + L-valine [periplasm] => Sodium [cytoplasm] + L-valine [cytoplasm] | several | - | - | -
Xanthine diffusion extracellular to periplasm | Xanthine [extracellular] <=> Xanthine [periplasm] | several | - | - | -
xanthine transport in via proton symport, periplasmatic | H+ [periplasm] + Xanthine [periplasm] <=> H+ [cytoplasm] + Xanthine [cytoplasm] | several | - | - | -